Malonyl-CoA biosynthesis in Deinococcus cellulosilyticus NBRC 106333 = KACC 11606

Class: Lipid metabolism. Proteins placed by automatic annotation (unreviewed entries).

Sub-pathway: malonyl-CoA from acetyl-CoA
Step 1 of 1: biotin carboxylase (EC 6.3.4.14). Genes: DC3_08430 (A0A511MY43)
  N(6)-biotinyl-L-lysyl-[protein] + hydrogencarbonate + ATP = N(6)-carboxybiotinyl-L-lysyl-[protein] + ADP + phosphate + H(+) [RHEA:13501]
Step 1 of 1: acetyl-CoA carboxytransferase (EC 2.1.3.15). Genes: accA (DC3_56320, A0A511NBM3), accD (DC3_56330, A0A511NBW9)
  N(6)-carboxybiotinyl-L-lysyl-[protein] + acetyl-CoA = N(6)-biotinyl-L-lysyl-[protein] + malonyl-CoA [RHEA:54728]
